Organism: Rickenella mellea. Proteins placed by automatic annotation (unreviewed entries).

Other members. Genes: BD410DRAFT_790615 (A0A4Y7Q1J4)

Pathway: L-alanine degradation via transaminase pathway (amino-acid degradation) in Rickenella mellea.
